Clusters of the STRING functional association network
Organism: Vibrio parahaemolyticus

Mixed, incl. SnoaL-like domain, and Intramolecular lyase activity: KOH21164.1, KOH21165.1, KOH21166.1, KOH21167.1, KOH21168.1, KOH21169.1, KOH21170.1
Blockage of phagosome acidification, and DNA photolyase: KOH24748.1, KOH24839.1, KOH24975.1, KOH22904.1, KOH18152.1
Mixed, incl. TerB-like, and Peptidase family S49: KOH22323.1, KOH22324.1, KOH22326.1, KOH22327.1, cpxP, KOH20946.1, htpX, KOH21338.1, KOH17793.1, KOH18225.1, tsaA, KOH18381.1, KOH18382.1, KOH18383.1
Mixed, incl. TerB-like, and Protein ubiquitination: KOH22323.1, KOH22324.1, KOH22326.1, KOH22327.1, KOH17793.1
Mixed, incl. Protein of unknown function DUF4250, and tRNA (adenine) methyltransferase activity: cpxP, tsaA, KOH18381.1, KOH18382.1, KOH18383.1
Mixed, incl. PmbA/TldA metallopeptidase domain 1, and Carbon-nitrogen hydrolase: KOH24603.1, KOH24604.1, KOH22132.1, KOH22133.1, KOH20623.1, tldD, PmbA, prlC, KOH19296.1, KOH19297.1, KOH17241.1
PmbA/TldA metallopeptidase domain 1: KOH24603.1, KOH24604.1, KOH20623.1, tldD, PmbA
glycyl-tRNA aminoacylation, and Class I and II aminoacyl-tRNA synthetase, tRNA-binding arm: KOH23762.1, glyS, HisS, serS, KOH21229.1, KOH20658.1
Mixed, incl. Arginine and proline metabolism, and TOBE domain: KOH24813.1, potE, KOH24815.1, cadB, KOH23987.1, KOH22783.1, KOH22784.1, KOH22785.1, KOH22786.1, KOH22787.1, KOH22788.1, KOH22789.1, KOH22871.1, phnR, KOH22873.1, KOH22874.1, KOH22876.1, KOH22877.1, KOH22879.1, KOH22962.1, KOH22923.1, KOH21968.1, potA, potB, potC, potD, potD-2, KOH20985.1, KOH20986.1, KOH20987.1, KOH20990.1, hutC, hutI, KOH21039.1, hutU, hutH, KOH21042.1, KOH21347.1, aguA, aguB, KOH17924.1, KOH17925.1, KOH17926.1, KOH17927.1, KOH17928.1, KOH18047.1, KOH18048.1, KOH18517.1, KOH18518.1, KOH18519.1
Mixed, incl. TOBE domain, and Polyamine binding: KOH22783.1, KOH22784.1, KOH22785.1, KOH22786.1, KOH22787.1, KOH22788.1, KOH22789.1, KOH22871.1, phnR, KOH22873.1, KOH22874.1, KOH22876.1, KOH22877.1, KOH22879.1, potA, potB, potC, potD, potD-2, KOH20985.1, KOH20986.1, KOH20987.1, KOH20990.1, KOH18517.1, KOH18518.1, KOH18519.1
Mixed, incl. Polyamine binding, and TOBE domain: KOH22783.1, KOH22784.1, KOH22785.1, KOH22786.1, KOH22787.1, KOH22788.1, KOH22789.1, potA, potB, potC, potD, potD-2, KOH20985.1, KOH20986.1, KOH20987.1, KOH20990.1
Spermidine/putrescine-binding periplasmic protein, and ABC-type polyamine transporter activity: potA, potB, potC, potD, potD-2
Mixed, incl. Metalloenzyme superfamily, and Transport-associated OB, type 2: KOH22784.1, KOH22785.1, KOH22786.1, KOH22787.1, KOH22788.1
Ferric binding protein, and TOBE domain: KOH22873.1, KOH22874.1, KOH22876.1, KOH18517.1, KOH18518.1, KOH18519.1
Mixed, incl. Arginine and proline metabolism, and Histidine catabolic process: KOH24813.1, potE, KOH24815.1, cadB, KOH23987.1, KOH22962.1, KOH22923.1, KOH21968.1, hutC, hutI, KOH21039.1, hutU, hutH, KOH21042.1, KOH21347.1, aguA, aguB, KOH17924.1, KOH17925.1, KOH17926.1, KOH17927.1, KOH17928.1, KOH18047.1, KOH18048.1
Mixed, incl. Polyamine metabolic process, and Orn/Lys/Arg decarboxylase, major domain: KOH24813.1, potE, KOH24815.1, cadB, KOH23987.1, KOH22962.1, KOH22923.1, KOH21968.1, aguA, aguB, KOH17924.1, KOH17925.1, KOH17926.1, KOH17927.1, KOH17928.1, KOH18047.1, KOH18048.1
Polyamine biosynthetic process, and Polyamine catabolic process: KOH22962.1, KOH22923.1, aguA, aguB, KOH17924.1, KOH17925.1, KOH17926.1, KOH17927.1, KOH17928.1, KOH18047.1, KOH18048.1
Polyamine biosynthetic process: KOH22962.1, KOH22923.1, aguA, aguB, KOH18047.1, KOH18048.1
Polyamine catabolic process, and Ammonia ligase activity: KOH17924.1, KOH17925.1, KOH17926.1, KOH17927.1, KOH17928.1
Orn/Lys/Arg decarboxylase, major domain, and Amino acid permease: KOH24813.1, potE, cadB, KOH23987.1, KOH21968.1
Histidine catabolic process: hutI, KOH21039.1, hutU, hutH, KOH21347.1
Mixed, incl. D-amino-acid dehydrogenase activity, and Arginine and proline metabolism: KOH22537.1, KOH22538.1, KOH22540.1, KOH22541.1, KOH20988.1, KOH20989.1, KOH20991.1, KOH20992.1, KOH20993.1, KOH20994.1, KOH20995.1, KOH20996.1, KOH20997.1, KOH21256.1
Arginine and proline metabolism, and Glyoxylate cycle: KOH20988.1, KOH20989.1, KOH20991.1, KOH20992.1, KOH20993.1, KOH21256.1
Mixed, incl. Peptidase M50, and De novo CTP biosynthetic process: KOH18361.1, KOH18363.1, uppS, frr, KOH18366.1
Mixed, incl. Aromatic amino acid family catabolic process, and Arginine metabolism: KOH24668.1, KOH22867.1, KOH22868.1, phhA, KOH22219.1, KOH22290.1, KOH22460.1, KOH22461.1, KOH21954.1, astD, astA, KOH20970.1, KOH20971.1, KOH20972.1, KOH20973.1, KOH20974.1, KOH20975.1, KOH21010.1
Aromatic amino acid family catabolic process, and Fumarylacetoacetase-like, C-terminal: phhA, KOH22219.1, KOH20972.1, KOH20973.1, KOH20974.1, KOH20975.1
Arginine metabolism, and Metallocarboxypeptidase activity: KOH22867.1, KOH22868.1, KOH21954.1, astD, astA, KOH21010.1
Mixed, incl. BCCT transporter family, and Glycine, serine and threonine metabolism: KOH25031.1, KOH25033.1, KOH22782.1, KOH22950.1, KOH20894.1, KOH17876.1, KOH17877.1, ectA, KOH17879.1, KOH17881.1, KOH17882.1, proX, KOH17884.1, KOH17885.1, KOH17886.1, KOH17887.1, KOH17888.1, KOH17889.1, KOH17890.1, KOH17891.1, KOH17892.1, KOH17893.1, KOH18017.1, KOH18652.1, KOH18049.1, KOH18204.1, KOH18661.1, KOH18206.1, betI, KOH17351.1, betA, KOH17353.1, KOH17354.1, choV
Mixed, incl. Organic cation transport, and Amine transmembrane transporter activity: KOH17881.1, KOH17882.1, proX, KOH17884.1, KOH17885.1, KOH17886.1, KOH17887.1, KOH17888.1, KOH17889.1, KOH17890.1, KOH17891.1, KOH17892.1, KOH17893.1, KOH17353.1, KOH17354.1, choV
Mixed, incl. Thiaminase activity, and Steroid metabolic process: KOH17884.1, KOH17885.1, KOH17886.1, KOH17887.1, KOH17888.1, KOH17889.1, KOH17890.1, KOH17891.1, KOH17892.1, KOH17893.1
Mixed, incl. Thiaminase activity, and Steroid metabolic process: KOH17884.1, KOH17885.1, KOH17886.1, KOH17887.1, KOH17888.1
Glycine betaine transport, and Amine transmembrane transporter activity: KOH17881.1, KOH17882.1, proX, KOH17353.1, KOH17354.1, choV
Mixed, incl. Ectoine biosynthetic process, and BCCT transporter family: KOH20894.1, KOH17876.1, KOH17877.1, ectA, KOH17879.1, KOH18017.1, KOH18652.1, KOH18049.1, KOH18206.1, betI, KOH17351.1, betA
Choline metabolic process, and BCCT transporter family: KOH17879.1, KOH18017.1, betI, KOH17351.1, betA
Ectoine biosynthetic process, and 2,4-diaminobutyrate 4-transaminase: KOH17876.1, KOH17877.1, ectA, KOH18652.1, KOH18049.1
Mostly uncharacterized, incl. Thiamine transport, and Oxidoreductase activity, acting on paired donors, with incorporation or reduction of molecular oxygen: KOH24663.1, KOH24664.1, KOH24665.1, KOH24688.1, KOH24852.1, srkA, KOH23808.1, KOH22221.1, KOH22222.1, KOH20861.1, KOH20862.1, KOH20919.1, KOH21106.1, KOH21107.1, KOH21108.1, KOH21109.1, KOH21242.1, KOH21243.1, KOH21244.1, tbpA, thiP, KOH19519.1, KOH19625.1, KOH18027.1, KOH18028.1, KOH18029.1
Mixed, incl. Thiamine transport, and Oxidoreductase activity, acting on paired donors, with incorporation or reduction of molecular oxygen: KOH24663.1, KOH24664.1, KOH24665.1, KOH20861.1, KOH20862.1, KOH20919.1, KOH21106.1, KOH21107.1, KOH21108.1, KOH21109.1, KOH21242.1, KOH21243.1, KOH21244.1, tbpA, thiP, KOH19519.1, KOH19625.1, KOH18027.1, KOH18028.1, KOH18029.1
Mixed, incl. Thiamine transport, and Oxidoreductase activity, acting on paired donors, with incorporation or reduction of molecular oxygen: KOH20861.1, KOH20862.1, KOH20919.1, KOH21106.1, KOH21107.1, KOH21108.1, KOH21109.1, KOH21242.1, KOH21243.1, KOH21244.1, tbpA, thiP, KOH19519.1, KOH19625.1
Mixed, incl. RF-1 domain, and Methyltransferase HemK-like: KOH21463.1, KOH21464.1, prmC, prfA, pth, ychF, KOH21593.1
Mixed, incl. DNA transport, and SNARE associated Golgi protein: KOH21242.1, KOH21243.1, KOH21244.1, KOH19519.1, KOH19625.1
